Organism: Homo sapiens

Components:
1. B3GALT2 (Beta-1,3-galactosyltransferase 2, UniProt O43825)
2. IGF2R (Cation-independent mannose-6-phosphate receptor, UniProt P11717)
3. ABCE1 (ATP-binding cassette sub-family E member 1, UniProt P61221)

hu.MAP: huMAP3_07399.1
Evidence: machine learning method evidence used in automatic assertion (ECO:0008004)

Complex: Predicted complex ABCE1-B3GALT2-IGF2R
Complex Portal accession: CPX-19723